# Lipid metabolism > glycerolipid metabolism > cardiolipin biosynthesis > cardiolipin deacylase

Organism: Beta vulgaris subsp. vulgaris
Source: MapMan bin assignment (MapMan store resource 534)

Genes assigned to this bin (1):
- bv1_004940_wtws

Identifier: 5.2.8.2
Parent bin: Lipid metabolism > glycerolipid metabolism > cardiolipin biosynthesis
